Pathway: alpha-Linolenic acid metabolism - Thermus scotoductus
KEGG pathway tsc00592
Organism: Thermus scotoductus (Prokaryotes > Bacteria > Deinococcota > Thermus)
Projected from a reference pathway through KEGG orthologs, so not all of it need apply to this organism.
Class: Metabolism > Lipid metabolism

## Reactions
  3-Oxo-OPC8-CoA => OPC6-CoA. OPC6-CoA + Acetyl-CoA <=> CoA + 3-Oxo-OPC8-CoA (R07891, EC 2.3.1.16). Catalysed by acetyl-CoA acyltransferase: fadA1 (TSC_c08980), fadA2 (TSC_c13190).
  3-Oxo-OPC6-CoA => OPC4-CoA. OPC4-CoA + Acetyl-CoA <=> CoA + 3-Oxo-OPC6-CoA (R07895, EC 2.3.1.16). Catalysed by acetyl-CoA acyltransferase: fadA1, fadA2.
  3-Oxo-OPC4-CoA => (+)-7-Isojasmonic acid CoA. (+)-7-Isojasmonic acid CoA + Acetyl-CoA <=> CoA + 3-Oxo-OPC4-CoA (R07899, EC 2.3.1.16). Catalysed by acetyl-CoA acyltransferase: fadA1, fadA2.
